Organism: Hydrogenibacillus N12, genome GCF_019645935.1 (Bacilli); 7 of 12 orthologous groups of one pathway present.

- ribA, GTP cyclohydrolase II (COG0807; EC 3.5.4.25): K2M58_RS12285 (WP_220677772.1, 424 aa)
- RibD1, Diaminohydroxyphosphoribosylaminopyrimidine deaminase (COG0117; EC 3.5.4.26): K2M58_RS12295 (WP_220677774.1, 368 aa)
- RibD2, 5-amino-6-(5-phosphoribosylamino)uracil reductase (COG1985; EC 1.1.1.193): K2M58_RS12295 (WP_220677774.1, 368 aa)
- RibB, 3,4-dihydroxy-2-butanone 4-phosphate synthase (COG0108; EC 4.1.99.12): K2M58_RS12285 (WP_220677772.1, 424 aa)
- RibE, 6,7-dimethyl-8-ribityllumazine synthase (COG0054; EC 2.5.1.78): K2M58_RS12280 (WP_220677771.1, 169 aa)
- RibC, Riboflavin synthase (COG0307; EC 2.5.1.9): K2M58_RS12290 (WP_220677773.1, 214 aa)
- RibF1, FAD synthase (COG0196; EC 2.7.7.2): K2M58_RS04095 (WP_220678400.1, 319 aa)
Not found in this genome: gch3 (COG2429), ArfB (COG1402), RibCA (COG1731), RifK (COG1339), RibL (COG0615)

Pathway or system: Riboflavin/FAD biosynthesis.
